Organism: Medicago truncatula
Source: MapMan bin assignment (PLAZA 5.0)

Genes assigned to this bin (2):
- Medtr1g063090
- Medtr2g019210

MapMan bin: RNA processing > RNA surveillance > exosome complex > EXO9 core complex > component RRP45
Identifier: 16.4.1.1.5
Parent bin: RNA processing > RNA surveillance > exosome complex > EXO9 core complex
